Transport in Corynebacterium caspium DSM 44850
Subsystem of EMBL GEMs Corynebacterium caspium DSM 44850, a genome-scale metabolic model of Corynebacterium caspium DSM 44850. It holds 55 reactions and 40 genes.
The model file names no subsystems; reactions are grouped by the subsystem or pathway that their identifiers have in BiGG, VMH, KEGG or MetaCyc, so a group may be only a fragment of its pathway.

- H+ [extracellular space] + 2 Hydroxymethyl phenol [extracellular space] ⇌ H+ [cytosol] + 2 Hydroxymethyl phenol [cytosol]. 2  hydroxymethyl phenol transport inout via proton symport, no gene assigned.
- H+ [extracellular space] + 2-Phosphoglycolate [extracellular space] ⇌ 2-Phosphoglycolate [cytosol] + H+ [cytosol]. 2 Phosphoglycolate transport inout via proton symport, no gene assigned.
- Acetyl-cystine-bimane [cytosol] ⇌ Acetyl-cystine-bimane [extracellular space]. ACYSBMNt, no gene assigned.
- Phosphoenolpyruvate [cytosol] + Arbutin [extracellular space] → Arbutin 6-phosphate [cytosol] + Pyruvate [cytosol]. Arbutin transport via PEPPyr PTS, encoded by WP_018339942.1 and WP_018341168.1 and WP_026209284.1.
- Beta-Alanine [extracellular space] + H+ [extracellular space] → Beta-Alanine [cytosol] + H+ [cytosol]. Beta Alanine transport in via proton symport, encoded by WP_018341066.1 or WP_018341067.1.
- Bimane [cytosol] ⇌ Bimane [extracellular space]. BMNt, no gene assigned.
- Calcium [cytosol] + H+ [extracellular space] ⇌ H+ [cytosol] + Calcium [extracellular space]. Calcium transport inout via proton antiporter, no gene assigned.
- Citrate [extracellular space] + Co2+ [extracellular space] + H+ [extracellular space] → Citrate [cytosol] + Co2+ [cytosol] + H+ [cytosol]. Citrate transport in via Co complex, no gene assigned.
- H+ [cytosol] + 2 Chloride [extracellular space] ⇌ 2 Chloride [cytosol] + H+ [extracellular space]. Chloride transport via proton antiport (2:1) (periplasm), no gene assigned.
- CMP [extracellular space] + H+ [extracellular space] ⇌ CMP [cytosol] + H+ [cytosol]. CMP transport inout via proton symport, no gene assigned.
- Cys-Gly [extracellular space] + H+ [extracellular space] → Cys-Gly [cytosol] + H+ [cytosol]. Cys Gly transport in via symport, no gene assigned.
- D-Alanine [extracellular space] + H+ [extracellular space] ⇌ D-Alanine [cytosol] + H+ [cytosol]. D-alanine transport via proton symport, encoded by WP_018340021.1 or WP_018340351.1.
- H+ [extracellular space] + D-Serine [extracellular space] ⇌ H+ [cytosol] + D-Serine [cytosol]. D-serine transport via proton symport, encoded by WP_018340351.1.
- ATP [cytosol] + H2O [cytosol] + Fe2+ [extracellular space] → ADP [cytosol] + Fe2+ [cytosol] + H+ [cytosol] + Phosphate [cytosol]. Iron (II) transport via ABC system, encoded by WP_018341093.1.
- Phosphoenolpyruvate [cytosol] + D-Fructose [extracellular space] → D-Fructose 1-phosphate [cytosol] + Pyruvate [cytosol]. D-fructose transport via PEP:Pyr PTS, encoded by WP_018339941.1 or (WP_018339941.1 and WP_026209284.1) or (WP_018339941.1 and WP_018339942.1 and WP_026209284.1).
- Phosphoenolpyruvate [cytosol] + Galactitol [extracellular space] → Galactitol 1-phosphate [cytosol] + Pyruvate [cytosol]. Galactitol transport via PEP:Pyr PTS, no gene assigned.
- ATP [cytosol] + H2O [cytosol] + D-Glucose [extracellular space] → ADP [cytosol] + D-Glucose [cytosol] + H+ [cytosol] + Phosphate [cytosol]. D-glucose transport via ABC system (EC 3.6.3.17), encoded by WP_018340416.1 and WP_018340419.1 and WP_083900453.1.
- H+ [extracellular space] + D Gluconate [extracellular space] → H+ [cytosol] + D Gluconate [cytosol]. D gluconate transport via proton symport, encoded by WP_018340394.1 or WP_018340782.1.
- D-Gluconate [extracellular space] + H+ [extracellular space] ⇌ D-Gluconate [cytosol] + H+ [cytosol]. D-gluconate transport via proton symport, reversible, encoded by WP_018340394.1 or WP_018340782.1.
- D-Glucuronate [extracellular space] + H+ [extracellular space] ⇌ D-Glucuronate [cytosol] + H+ [cytosol]. D-glucuronate transport via proton symport, reversible, no gene assigned.
- ATP [cytosol] + H2O [cytosol] + L-Glutamine [extracellular space] → ADP [cytosol] + L-Glutamine [cytosol] + H+ [cytosol] + Phosphate [cytosol]. L-glutamine transport via ABC system (EC 3.6.3.21), encoded by WP_018339822.1 and WP_018339824.1 and WP_018339825.1 and WP_018340804.1.
- ATP [cytosol] + H2O [cytosol] + L-Glutamate [extracellular space] → ADP [cytosol] + L-Glutamate [cytosol] + H+ [cytosol] + Phosphate [cytosol]. L-glutamate transport via ABC system (EC 3.6.3.21), encoded by WP_018340941.1 and WP_018340942.1.
- L-Glutamate [extracellular space] + H+ [extracellular space] ⇌ L-Glutamate [cytosol] + H+ [cytosol]. L glutamate transport via proton symport  reversible, encoded by WP_018340636.1.
- L-Glutamate [extracellular space] + Sodium [extracellular space] → L-Glutamate [cytosol] + Sodium [cytosol]. Na+/glutamate symport, encoded by WP_018340636.1.
- Glycine betaine [extracellular space] + H+ [extracellular space] ⇌ Glycine betaine [cytosol] + H+ [cytosol]. Glycine betaine transport via proton symport, reversible, encoded by WP_018341161.1 or WP_018341254.1.
- H+ [extracellular space] + L-Histidine [extracellular space] ⇌ H+ [cytosol] + L-Histidine [cytosol]. L histidine reversible transport via proton symport, no gene assigned.
- H+ [extracellular space] + Hydroquinone [extracellular space] ⇌ H+ [cytosol] + Hydroquinone [cytosol]. Hydroquinone transport inout via proton symport, no gene assigned.
- H+ [extracellular space] + L-Isoleucine [extracellular space] ⇌ H+ [cytosol] + L-Isoleucine [cytosol]. L isoleucine reversible transport via proton symport, encoded by WP_083900494.1.
- H+ [extracellular space] + Myo-Inositol [extracellular space] ⇌ H+ [cytosol] + Myo-Inositol [cytosol]. Inositol transport in via proton symport, encoded by WP_051072429.1.
- H+ [extracellular space] + L-Leucine [extracellular space] ⇌ H+ [cytosol] + L-Leucine [cytosol]. L leucine reversible transport via proton symport, encoded by WP_083900494.1.
- ATP [cytosol] + H2O [cytosol] + Maltoheptaose [extracellular space] → ADP [cytosol] + H+ [cytosol] + Maltoheptaose [cytosol] + Phosphate [cytosol]. MALTHPabc, encoded by WP_018340416.1 and WP_018340419.1 and WP_083900453.1.
- ATP [cytosol] + H2O [cytosol] + L-Methionine [extracellular space] → ADP [cytosol] + H+ [cytosol] + L-Methionine [cytosol] + Phosphate [cytosol]. L-methionine transport via ABC system, encoded by WP_018340368.1 and WP_018340369.1 and WP_018340370.1.
- H+ [extracellular space] + Mn2+ [extracellular space] → H+ [cytosol] + Mn2+ [cytosol]. Manganese transport in via proton symport, no gene assigned.
- H+ [periplasm] + Undecaprenyl diphosphate galactose-rhamnose-mannose-abequose-acetyl [cytosol] → H+ [cytosol] + Undecaprenyl diphosphate galactose-rhamnose-mannose-abequose-acetyl [periplasm]. O-antigen unit (O5) translocase, no gene assigned.
- Undecaprenyl diphosphate galactose-rhamnose-mannose-abequose-acetyl [periplasm] → Undecaprenyl diphosphate galactose-rhamnose-mannose-abequose-acetyl [extracellular space]. O-antigen unit (O5) translocase, no gene assigned.
- H+ [periplasm] + Octadecanoate (n-C18:0) [periplasm] → H+ [cytosol] + Octadecanoate (n-C18:0) [cytosol]. Octadecanoate transport via proton symport, no gene assigned.
- H+ [periplasm] + Octadecenoate (n-C18:1) [periplasm] → H+ [cytosol] + Octadecenoate (n-C18:1) [cytosol]. Octadecenoate transport via proton symport, no gene assigned.
- H+ [extracellular space] + Raffinose [extracellular space] → H+ [cytosol] + Raffinose [cytosol]. Raffinose transport in via proton symport, no gene assigned.
- Phosphoenolpyruvate [cytosol] + Salicin [extracellular space] → Pyruvate [cytosol] + Salicin 6-phosphate [cytosol]. Salicin transport via PEP:Pyr PTS, encoded by WP_018339942.1 and WP_018341168.1 and WP_026209284.1.
- H+ [extracellular space] + L-Serine [extracellular space] ⇌ H+ [cytosol] + L-Serine [cytosol]. L serine reversible transport via proton symport, encoded by WP_018340351.1.
- H+ [extracellular space] + Sulfate [extracellular space] → H+ [cytosol] + Sulfate [cytosol]. Sulfate transport in via proton symport, encoded by WP_018340513.1 or WP_018340631.1.
- ATP [cytosol] + H2O [cytosol] + Spermidine [extracellular space] → ADP [cytosol] + H+ [cytosol] + Phosphate [cytosol] + Spermidine [cytosol]. Spermidine transport via ABC system (EC 3.6.3.31), no gene assigned.
- Phosphoenolpyruvate [cytosol] + Sucrose [extracellular space] → Pyruvate [cytosol] + Sucrose 6-phosphate [cytosol]. Sucrose transport via PEP:Pyr PTS, no gene assigned.
- H+ [extracellular space] + Thymine [extracellular space] ⇌ H+ [cytosol] + Thymine [cytosol]. Thymine transport inout via proton symport, no gene assigned.
- H+ [extracellular space] + L-Threonine [extracellular space] ⇌ H+ [cytosol] + L-Threonine [cytosol]. L threonine reversible transport via proton symport, encoded by WP_018340866.1.
- ATP [cytosol] + H2O [cytosol] + Trehalose [extracellular space] → ADP [cytosol] + H+ [cytosol] + Phosphate [cytosol] + Trehalose [cytosol]. Trehalose  transport via ABC system, encoded by WP_018340416.1 and WP_018340419.1 and WP_083900453.1.
- H+ [extracellular space] + Uracil [extracellular space] → H+ [cytosol] + Uracil [cytosol]. Uracil transport in via proton symport, encoded by WP_018339943.1.
- H+ [extracellular space] + L-Valine [extracellular space] ⇌ H+ [cytosol] + L-Valine [cytosol]. L valine reversible transport via proton symport, encoded by WP_083900494.1.
- H+ [extracellular space] + Xanthine [extracellular space] → H+ [cytosol] + Xanthine [cytosol]. Xanthine transport in via proton symport, encoded by WP_026209486.1.
- ATP [cytosol] + H2O [cytosol] + Cu2+ [extracellular space] → ADP [cytosol] + Cu2+ [cytosol] + H+ [cytosol] + Phosphate [cytosol]. Copper transport via ABC system (EC 3.6.3.4), encoded by WP_051072402.1.
- ATP [cytosol] + Cu2+ [cytosol] + H2O [cytosol] → ADP [cytosol] + H+ [cytosol] + Phosphate [cytosol] + Cu2+ [extracellular space]. Copper export via ATPase (EC 3.6.3.4), encoded by WP_018340985.1 or WP_051072402.1.
- ATP [cytosol] + H2O [cytosol] + D-Ribose [extracellular space] → ADP [cytosol] + H+ [cytosol] + Phosphate [cytosol] + D-Ribose [cytosol]. D-ribose transport via ABC system (EC 3.6.3.17), encoded by (WP_018340416.1 and WP_018340419.1 and WP_083900453.1) or (WP_018340116.1 and WP_018340118.1 and WP_018340120.1 and WP_026209316.1).
- ATP [cytosol] + H2O [cytosol] + D-Ribose [cytosol] → ADP [cytosol] + H+ [cytosol] + Phosphate [cytosol] + D-Ribose [extracellular space]. D ribose transport out via ABC system, encoded by WP_018340116.1 and WP_018340118.1 and WP_018340120.1 and WP_026209316.1.
- Zinc [cytosol] + H+ [extracellular space] + Potassium [extracellular space] → H+ [cytosol] + Potassium [cytosol] + Zinc [extracellular space]. Zinc transport out via antiport, encoded by WP_083900478.1.
- ATP [cytosol] + H2O [cytosol] + Zinc [extracellular space] → ADP [cytosol] + H+ [cytosol] + Phosphate [cytosol] + Zinc [cytosol]. Zinc transport via ABC system (EC 3.6.3.5), no gene assigned.